Organism: Zoysia japonica ssp. nagirizaki
Source: MapMan bin assignment (PLAZA 5.0)

Genes assigned to this bin (1):
- Zjn_sc00093.1.g00560.1.sm.mk

MapMan bin: Cell cycle organisation > mitosis and meiosis > chromatin condensation > condensin I complex > component CAP-G
Identifier: 13.3.1.2.2
Parent bin: Cell cycle organisation > mitosis and meiosis > chromatin condensation > condensin I complex
